Pathway: Lipopolysaccharide biosynthesis - Pseudomonas muyukensis
KEGG pathway pmuy00540
Organism: Pseudomonas muyukensis (Prokaryotes > Bacteria > other Gammaproteobacteria > Pseudomonas)
The steps and any description are KEGG's general ones. This genome's genes are matched to them by orthology.
Class: Metabolism > Glycan biosynthesis and metabolism

Lipopolysaccharide (LPS) is the major component of the outer membrane of Gram-negative bacteria consisting of three domains: a hydrophobic anchor called lipid A, a non-repeating core oligosaccharide (OS) and a repetitive glycan polymer called O-antigen or O-polysaccharide (O-PS). The enzymes for the biosynthesis of lipid A are well conserved among Gram-negative bacterial species. The core OS connecting lipid A with O-antigen is divided into inner and outer parts. Five core types, K-12 and R1-R4, are identified in Escherichia coli, with the common inner part composed of Kdo (ketodeoxyoctulosonic acid) and Hep (heptose) residues and the outer part made of various sugar residues. O-antigen is the most variable part used for serotyping of pathogenic Escherichia coli, where about 170 types are known. All three domains are involved in toxicity, pathogenicity, antimicrobial resistance and other activities.

KDO2-lipid A biosynthesis, Raetz pathway, LpxL-LpxM type (module M00060, partly present):
1) UDP-N-acetyl-alpha-D-glucosamine => UDP-3-O-(3-hydroxytetradecanoyl)-N-acetylglucosamine. (3R)-3-Hydroxytetradecanoyl-[acyl-carrier protein] + UDP-N-acetyl-alpha-D-glucosamine <=> Acyl-carrier protein + UDP-3-O-(3-hydroxytetradecanoyl)-N-acetylglucosamine (R04567, EC 2.3.1.129). Catalysed by UDP-N-acetylglucosamine acyltransferase: lpxA (KSS95_21785).
2) UDP-3-O-(3-hydroxytetradecanoyl)-N-acetylglucosamine => UDP-3-O-(3-hydroxytetradecanoyl)-D-glucosamine. UDP-3-O-(3-hydroxytetradecanoyl)-N-acetylglucosamine + H2O <=> UDP-3-O-(3-hydroxytetradecanoyl)-D-glucosamine + Acetate (R04587, EC 3.5.1.108). Catalysed by UDP-3-O-[3-hydroxymyristoyl] N-acetylglucosamine deacetylase: lpxC (KSS95_07750).
3) UDP-3-O-(3-hydroxytetradecanoyl)-D-glucosamine => UDP-2,3-bis(3-hydroxytetradecanoyl)glucosamine. UDP-3-O-(3-hydroxytetradecanoyl)-D-glucosamine + (3R)-3-Hydroxytetradecanoyl-[acyl-carrier protein] <=> UDP-2,3-bis(3-hydroxytetradecanoyl)glucosamine + Acyl-carrier protein (R04550, EC 2.3.1.191). Catalysed by UDP-3-O-[3-hydroxymyristoyl] glucosamine N-acyltransferase: lpxD (KSS95_21795).
4) UDP-2,3-bis(3-hydroxytetradecanoyl)glucosamine => Lipid X. UDP-2,3-bis(3-hydroxytetradecanoyl)glucosamine + H2O <=> UMP + Lipid X (R04549, EC 3.6.1.54). Catalysed by UDP-2,3-diacylglucosamine hydrolase: KSS95_13755.
5) UDP-2,3-bis(3-hydroxytetradecanoyl)glucosamine + Lipid X => Lipid A disaccharide. UDP-2,3-bis(3-hydroxytetradecanoyl)glucosamine + Lipid X <=> UDP + Lipid A disaccharide (R04606, EC 2.4.1.182). Catalysed by lipid-A-disaccharide synthase: lpxB (KSS95_21780).
6) Lipid A disaccharide => 2,3,2'3'-Tetrakis(3-hydroxytetradecanoyl)-D-glucosaminyl-1,6-beta-D-glucosamine 1,4'-bisphosphate. ATP + Lipid A disaccharide <=> ADP + 2,3,2'3'-Tetrakis(3-hydroxytetradecanoyl)-D-glucosaminyl-1,6-beta-D-glucosamine 1,4'-bisphosphate (R04657, EC 2.7.1.130). Catalysed by tetraacyldisaccharide 4'-kinase: lpxK (KSS95_10320).
7) 2,3,2'3'-Tetrakis(3-hydroxytetradecanoyl)-D-glucosaminyl-1,6-beta-D-glucosamine 1,4'-bisphosphate => 3-Deoxy-D-manno-octulosonyl-lipid IV(A). 2,3,2'3'-Tetrakis(3-hydroxytetradecanoyl)-D-glucosaminyl-1,6-beta-D-glucosamine 1,4'-bisphosphate + CMP-3-deoxy-D-manno-octulosonate <=> 3-Deoxy-D-manno-octulosonyl-lipid IV(A) + CMP (R04658, EC 2.4.99.12). Catalysed by 3-deoxy-D-manno-octulosonic-acid transferase: waaA (KSS95_05395).
8) 3-Deoxy-D-manno-octulosonyl-lipid IV(A) => KDO2-lipid IVA. 3-Deoxy-D-manno-octulosonyl-lipid IV(A) + CMP-3-deoxy-D-manno-octulosonate <=> KDO2-lipid IVA + CMP (R05074, EC 2.4.99.13). Catalysed by 3-deoxy-D-manno-octulosonic-acid transferase: waaA.
9) KDO2-lipid IVA => Lauroyl-KDO2-lipid IV(A). Dodecanoyl-[acyl-carrier protein] + KDO2-lipid IVA <=> Lauroyl-KDO2-lipid IV(A) + Acyl-carrier protein (R05146, EC 2.3.1.241). Catalysed by Kdo2-lipid IVA lauroyltransferase/acyltransferase: KSS95_09625, KSS95_03025.
10) Lauroyl-KDO2-lipid IV(A) => KDO2-lipid A. Reaction R05075. No gene is listed for this step.

Further reactions:
  1-Dephospho-KDO2-lipid A => 1-PEtN-KDO2-lipid A. Phosphatidylethanolamine + 1-Dephospho-KDO2-lipid A <=> Diacylglycerol + 1-PEtN-KDO2-lipid A (R12202, EC 2.7.8.43). Catalysed by lipid A ethanolaminephosphotransferase: KSS95_20940.
  Lipid IVB => Deacyl-lipid IVB. Lipid IVB + H2O <=> Deacyl-lipid IVB + (R)-3-Hydroxymyristic acid (R12198, EC 3.1.1.-). Catalysed by lipid A 3-O-deacylase: KSS95_14885.
  2,3,2'3'-Tetrakis(3-hydroxytetradecanoyl)-D-glucosaminyl-1,6-beta-D-glucosamine 1,4'-bisphosphate => Deacyl-lipid IVA. 2,3,2'3'-Tetrakis(3-hydroxytetradecanoyl)-D-glucosaminyl-1,6-beta-D-glucosamine 1,4'-bisphosphate + H2O <=> Deacyl-lipid IVA + (R)-3-Hydroxymyristic acid (R12199, EC 3.1.1.-). Catalysed by lipid A 3-O-deacylase: KSS95_14885.
  KDO2-lipid A => KDO2-lipid A 1-(2-aminoethyl diphosphate). Phosphatidylethanolamine + KDO2-lipid A <=> Diacylglycerol + KDO2-lipid A 1-(2-aminoethyl diphosphate) (R11555, EC 2.7.8.43). Catalysed by lipid A ethanolaminephosphotransferase: KSS95_20940.
  KDO2-lipid A 1-(2-aminoethyl diphosphate) => KDO2-lipid A 1,4'-bis(2-aminoethyl diphosphate). Phosphatidylethanolamine + KDO2-lipid A 1-(2-aminoethyl diphosphate) <=> Diacylglycerol + KDO2-lipid A 1,4'-bis(2-aminoethyl diphosphate) (R11557, EC 2.7.8.43). Catalysed by lipid A ethanolaminephosphotransferase: KSS95_20940.
  KDO2-lipid A => (S)-2-Hydroxymyristate-modified lipid A. KDO2-lipid A + 2-Oxoglutarate + Oxygen <=> (S)-2-Hydroxymyristate-modified lipid A + Succinate + CO2 (R12210, EC 1.14.11.-). Catalysed by beta-hydroxylase: lpxO (KSS95_17680), KSS95_20815.
  D-Arabinose 5-phosphate => 3-Deoxy-D-manno-octulosonate 8-phosphate. 3-Deoxy-D-manno-octulosonate 8-phosphate + Orthophosphate <=> Phosphoenolpyruvate + D-Arabinose 5-phosphate + H2O (R03254, EC 2.5.1.55). Catalysed by 2-dehydro-3-deoxyphosphooctonate aldolase (KDO 8-P synthase): kdsA (KSS95_21750).
  3-Deoxy-D-manno-octulosonate 8-phosphate => 3-Deoxy-D-manno-octulosonate. 3-Deoxy-D-manno-octulosonate 8-phosphate + H2O <=> 3-Deoxy-D-manno-octulosonate + Orthophosphate (R03350, EC 3.1.3.45). Catalysed by 3-deoxy-D-manno-octulosonate 8-phosphate phosphatase (KDO 8-P phosphatase): KSS95_22820.
  3-Deoxy-D-manno-octulosonate => CMP-3-deoxy-D-manno-octulosonate. CTP + 3-Deoxy-D-manno-octulosonate <=> Diphosphate + CMP-3-deoxy-D-manno-octulosonate (R03351, EC 2.7.7.38). Catalysed by 3-deoxy-manno-octulosonate cytidylyltransferase (CMP-KDO synthetase): kdsB (KSS95_10330).
  Sedoheptulose 7-phosphate <=> D-glycero-beta-D-manno-Heptose 7-phosphate (R05645, EC 5.3.1.28). Catalysed by D-sedoheptulose 7-phosphate isomerase: KSS95_07650.
  D-glycero-beta-D-manno-Heptose 7-phosphate => D-glycero-beta-D-manno-Heptose 1,7-bisphosphate. ATP + D-glycero-beta-D-manno-Heptose 7-phosphate <=> ADP + D-glycero-beta-D-manno-Heptose 1,7-bisphosphate (R05646, EC 2.7.1.167). Catalysed by D-beta-D-heptose 7-phosphate kinase / D-beta-D-heptose 1-phosphate adenosyltransferase: hldE (KSS95_05365).
  D-glycero-beta-D-manno-Heptose 1,7-bisphosphate => D-glycero-beta-D-manno-Heptose 1-phosphate. D-glycero-beta-D-manno-Heptose 1,7-bisphosphate + H2O <=> D-glycero-beta-D-manno-Heptose 1-phosphate + Orthophosphate (R05647, EC 3.1.3.82). Catalysed by D-glycero-D-manno-heptose 1,7-bisphosphate phosphatase: gmhB (KSS95_03045).
  D-glycero-beta-D-manno-Heptose 1-phosphate => ADP-D-glycero-beta-D-manno-heptose. ATP + D-glycero-beta-D-manno-Heptose 1-phosphate <=> Diphosphate + ADP-D-glycero-beta-D-manno-heptose (R05644, EC 2.7.7.70). Catalysed by D-beta-D-heptose 7-phosphate kinase / D-beta-D-heptose 1-phosphate adenosyltransferase: hldE.
  Sedoheptulose 7-phosphate <=> D-glycero-alpha-D-manno-Heptose 7-phosphate (R09769, EC 5.3.1.28). Catalysed by D-sedoheptulose 7-phosphate isomerase: KSS95_07650.
  D-glycero-alpha-D-manno-Heptose 7-phosphate => D-glycero-alpha-D-manno-Heptose 1,7-bisphosphate. D-glycero-alpha-D-manno-Heptose 7-phosphate + ATP <=> D-glycero-alpha-D-manno-Heptose 1,7-bisphosphate + ADP (R09770, EC 2.7.1.168). Catalysed by D-glycero-alpha-D-manno-heptose-7-phosphate kinase: KSS95_17170.
  D-glycero-alpha-D-manno-Heptose 1,7-bisphosphate => D-glycero-alpha-D-manno-Heptose 1-phosphate. D-glycero-alpha-D-manno-Heptose 1,7-bisphosphate + H2O <=> D-glycero-alpha-D-manno-Heptose 1-phosphate + Orthophosphate (R09771, EC 3.1.3.83). Catalysed by D-glycero-D-manno-heptose 1,7-bisphosphate phosphatase: gmhB.
  Octadecanoyl-[acyl-carrier protein] + H. pylori KDO2-lipid IVA <=> Stearoyl-KDO2-lipid IVA + Acyl-carrier protein (R12193, EC 2.3.1.-). Catalysed by Kdo2-lipid IVA lauroyltransferase/acyltransferase: KSS95_09625, KSS95_03025.
  D-Arabinose 5-phosphate <=> D-Ribulose 5-phosphate (R01530, EC 5.3.1.13). Catalysed by arabinose-5-phosphate isomerase: KSS95_22815.
  3-Deoxy-D-manno-octulosonyl-lipid IV(A) + CMP-3-deoxy-D-manno-octulosonate <=> Di[3-deoxy-D-manno-octulosonyl]-lipid IV(A) + CMP (R06285, EC 2.4.99.13). Catalysed by 3-deoxy-D-manno-octulosonic-acid transferase: waaA.
  D-glycero-alpha-D-manno-Heptose 1-phosphate + GTP <=> GDP-D-glycero-alpha-D-manno-heptose + Diphosphate (R09772, EC 2.7.7.71). Catalysed by D-glycero-alpha-D-manno-heptose 1-phosphate guanylyltransferase: KSS95_17175.

Other genes on the map:
  waaC (KSS95_01240): lipopolysaccharide heptosyltransferase I [K02841; EC 2.4.99.23]
  waaF (KSS95_01245): lipopolysaccharide heptosyltransferase II [K02843; EC 2.4.99.24]
  rfaP (KSS95_01230): lipopolysaccharide core heptose(I) kinase RfaP [K02848; EC 2.7.1.235]
  KSS95_21185: phosphoethanolamine transferase CptA [K19353; EC 2.7.8.-]
  KSS95_01235: glycosyltransferase family 4 protein [K02844; EC 2.4.1.-]
